Protein ubiquitination in Emergomyces africanus

Class: Protein modification. Proteins placed by automatic annotation (unreviewed entries).

Other members. Genes: ACJ72_08371 (A0A1B7NKI7), ACJ72_08424 (A0A1B7NL25), ACJ72_07912 (A0A1B7NLW6), ACJ72_07448 (A0A1B7NNN4), ACJ72_07258 (A0A1B7NNP0), ACJ72_05624 (A0A1B7NTF1), ACJ72_05247 (A0A1B7NUL3), ACJ72_04656 (A0A1B7NW65), ACJ72_03782 (A0A1B7NYM0), ACJ72_03650 (A0A1B7NYZ8), ACJ72_03406 (A0A1B7NZQ3), ACJ72_03338 (A0A1B7NZW8), ACJ72_02605 (A0A1B7P1Y6), ACJ72_01794 (A0A1B7P4P6), ACJ72_00860 (A0A1B7P6U1), ACJ72_00861 (A0A1B7P6W5), ACJ72_00458 (A0A1B7P7Z4), ACJ72_00331 (A0A1B7P8G7)
